Complex: Predicted complex HMCES-RPA1-RPA3
Organism: Homo sapiens
Complex Portal accession: CPX-22184

Components:
1. RPA1 (Replication protein A 70 kDa DNA-binding subunit, UniProt P27694)
2. RPA3 (Replication protein A 14 kDa subunit, UniProt P35244)
3. HMCES (Abasic site processing protein HMCES, UniProt Q96FZ2)

hu.MAP: huMAP3_02103.1
Evidence: machine learning method evidence used in automatic assertion (ECO:0008004)